# FoxO signaling pathway - Echinococcus granulosus (hydatid tapeworm)
KEGG pathway egl04068
Organism: Echinococcus granulosus (hydatid tapeworm) (Eukaryotes > Animals > other Protostomes > Flatworms)
Projected from a reference pathway through KEGG orthologs, so not all of it need apply to this organism.
Only part of this genome's gene assignments is listed here.
Class: Environmental Information Processing > Signal transduction

The forkhead box O (FOXO) family of transcription factors regulates the expression of genes in cellular physiological events including apoptosis, cell-cycle control, glucose metabolism, oxidative stress resistance, and longevity. A central regulatory mechanism of FOXO proteins is phosphorylation by the serine-threonine kinase Akt/protein kinase B (Akt/PKB), downstream of phosphatidylinositol 3-kinase (PI3K), in response to insulin or several growth factors. Phosphorylation at three conserved residues results in the export of FOXO proteins from the nucleus to the cytoplasm, thereby decreasing expression of FOXO target genes. In contrast, the stress-activated c-Jun N-terminal kinase (JNK) and the energy sensing AMP-activated protein kinase (AMPK), upon oxidative and nutrient stress stimuli phosphorylate and activate FoxOs. Aside from PKB, JNK and AMPK, FOXOs are regulated by multiple players through several post-translational modifications, including phosphorylation, but also acetylation, methylation and ubiquitylation.

Interactions and regulation (reference wiring, genes placed by orthology):
- ADP activates EGR_08787 [STK11].
- EGR_08787 [STK11] activates EGR_03655 [PRKAA] by phosphorylation.
- AMP activates EGR_08787 [STK11].
- EGR_00782 [HOMER] indirectly activates EGR_03896 [PIK3CA_B_D]/EGR_06563 [PIK3R1_2_3].
- EGR_03896 [PIK3CA_B_D]/EGR_06563 [PIK3R1_2_3] activates Phosphatidylinositol-3,4,5-trisphosphate.
- Phosphatidylinositol-3,4,5-trisphosphate activates EGR_10565 [PDPK1].
- EGR_10565 [PDPK1] activates EGR_02613 [AKT] by phosphorylation.
- EGR_01192 [PTEN] inhibits Phosphatidylinositol-3,4,5-trisphosphate by dephosphorylation.
- EGR_06185 [HRAS] activates EGR_04277 [BRAF].
- EGR_04277 [BRAF] activates EGR_07687 [MAP2K1] by phosphorylation.
- EGR_07687 [MAP2K1] activates EGR_00106 [ERK]/EGR_00595 [ERK] by phosphorylation.

Genes:
- EGR_03896: Phosphatidylinositol-4,5-bisphosphate 3-kinase catalytic subunit alpha isoform [K00922; EC 2.7.1.153]
- EGR_06935: Glucose-6-phosphatase 3 [K01084; EC 3.1.3.9]
- EGR_01192: Phosphatidylinositol-3,4,5-trisphosphate 3-phosphatase and dual-specificity protein phosphatase PTEN [K01110; EC 3.1.3.16, 3.1.3.48, 3.1.3.67]
- EGR_07484: Phosphoenolpyruvate carboxykinase [GTP] [K01596; EC 4.1.1.32]
- EGR_06563: phosphoinositide-3-kinase regulatory subunit alpha/beta/delta [K02649]
- EGR_06185: GTPase HRas [K02833]
- EGR_07875: hypothetical protein [K04288]
- EGR_03329: Receptor tyrosine-protein kinase erbB-4 [K04361; EC 2.7.10.1]
- EGR_05468: Epidermal growth factor receptor [K04361; EC 2.7.10.1]
- EGR_07164: Receptor tyrosine-protein kinase erbB-4 [K04361; EC 2.7.10.1]
- EGR_04277: Serine/threonine-protein kinase B-raf [K04365; EC 2.7.11.1]
- EGR_07687: Dual specificity mitogen-activated protein kinase kinase [K04368; EC 2.7.12.2]
- EGR_00106: Mitogen-activated protein kinase [K04371; EC 2.7.11.24]
- EGR_00595: Mitogen-activated protein kinase [K04371; EC 2.7.11.24]
- EGR_10919: Mitogen-activated protein kinase [K04441; EC 2.7.11.24]
- EGR_10920: Mitogen-activated protein kinase [K04441; EC 2.7.11.24]
- EGR_10922: Mitogen-activated protein kinase [K04441; EC 2.7.11.24]
- EGR_02613: RAC serine/threonine-protein kinase [K04456; EC 2.7.11.1]
- EGR_00726: Serine/threonine-protein kinase NLK [K04468; EC 2.7.11.24]
- EGR_01534: CREB-binding protein [K04498; EC 2.3.1.48]
- EGR_04284: CREB-binding protein [K04498; EC 2.3.1.48]
- EGR_08649: mothers against decapentaplegic homolog 4 [K04501]
- EGR_08330: insulin [K04526]
- EGR_10137: Superoxide dismutase [Mn] [K04564; EC 1.15.1.1]
- EGR_06011: TGF-beta receptor type-1 [K04674; EC 2.7.11.30]
- EGR_01160: Serine-protein kinase ATM [K04728; EC 2.7.11.1]
- EGR_02146: Insulin-like receptor [K05087; EC 2.7.10.1]
- EGR_02635: Insulin receptor [K05087; EC 2.7.10.1]
- EGR_10565: 3-phosphoinositide-dependent protein kinase [K06276; EC 2.7.11.1]
- EGR_01044: Serine/threonine-protein kinase PLK1 [K06631; EC 2.7.11.21]
- EGR_03655: 5'-AMP-activated protein kinase catalytic subunit alpha-2 [K07198; EC 2.7.11.31]
- EGR_08787: Serine/threonine-protein kinase [K07298; EC 2.7.11.1]
- EGR_05279: Autophagy-related protein [K08336]
- EGR_04935: Gamma-aminobutyric acid receptor-associated protein-like protein [K08341]
- EGR_07077: Gamma-aminobutyric acid receptor-associated protein-like protein [K08341]
- EGR_08557: Serine/threonine-protein kinase PLK4 [K08863; EC 2.7.11.21]
- EGR_02623: F-box only protein 32 [K10305]
- EGR_03567: NAD-dependent deacetylase sirtuin-1 [K11411; EC 2.3.1.286]
- EGR_02885: Protein arginine N-methyltransferase [K11434; EC 2.1.1.319]
- EGR_00859: Ubiquitin hydrolase [K11838; EC 3.4.19.12]
- EGR_06708: Ubiquitin hydrolase [K11838; EC 3.4.19.12]
- EGR_00782: homer [K15010]
- EGR_05081: G2/mitotic-specific cyclin-B2 [K21770]
- EGR_01297: G2/mitotic-specific cyclin-B2 [K21771]
